Organism: Rhodanobacter glycinis. Proteins placed by automatic annotation (unreviewed entries).

Member: thymidylate synthase (EC 2.1.1.45). Genes: thyA (SAMN05192579_105125, A0A1I4BLJ9), thyA (EAH88_10380, A0A502CA83)
  dUMP + (6R)-5,10-methylene-5,6,7,8-tetrahydrofolate = 7,8-dihydrofolate + dTMP [RHEA:12104]

Pathway: dTTP biosynthesis (pyrimidine metabolism) in Rhodanobacter glycinis.
